Glycerophospholipid metabolism in Zygosaccharomyces rouxii (part 6 of 8)
Subsystem of ecModel_batch_improved (Yeast-Species-GEMs, ec_Zygosaccharomyces_rouxii_GEM), a genome-scale metabolic model of Zygosaccharomyces rouxii. It holds 887 reactions and 34 genes.

- cardiolipin (1-16:1, 2-18:1, 3-18:1, 4-16:1) + 1-acylglycerophosphocholine (16:1) => monolysocardiolipin (2-18:1, 3-18:1, 4-16:1) + phosphatidylcholine (1-16:1, 2-16:1) in the mitochondrial membrane. MLCL (2-18:1, 3-18:1, 4-16:1):PC (1-16:1, 2-16:1) acyltransferase, mitochondrial membrane (reversible) (EC 2.3.1.23), encoded by C5DQZ6_ZYGRC.
- monolysocardiolipin (2-18:1, 3-18:1, 4-16:1) + phosphatidylcholine (1-16:1, 2-16:1) => cardiolipin (1-16:1, 2-18:1, 3-18:1, 4-16:1) + 1-acylglycerophosphocholine (16:1) in the mitochondrial membrane. MLCL (2-18:1, 3-18:1, 4-16:1):PC (1-16:1, 2-16:1) acyltransferase, mitochondrial membrane (EC 2.3.1.23), encoded by C5DQZ6_ZYGRC.
- cardiolipin (1-16:1, 2-18:1, 3-18:1, 4-16:1) + 1-acylglycerophosphocholine (18:0) => monolysocardiolipin (2-18:1, 3-18:1, 4-16:1) + phosphatidylcholine (1-18:0, 2-16:1) in the mitochondrial membrane. MLCL (2-18:1, 3-18:1, 4-16:1):PC (1-18:0, 2-16:1) acyltransferase, mitochondrial membrane (reversible) (EC 2.3.1.23), encoded by C5DQZ6_ZYGRC.
- monolysocardiolipin (2-18:1, 3-18:1, 4-16:1) + phosphatidylcholine (1-18:0, 2-16:1) => cardiolipin (1-16:1, 2-18:1, 3-18:1, 4-16:1) + 1-acylglycerophosphocholine (18:0) in the mitochondrial membrane. MLCL (2-18:1, 3-18:1, 4-16:1):PC (1-18:0, 2-16:1) acyltransferase, mitochondrial membrane (EC 2.3.1.23), encoded by C5DQZ6_ZYGRC.
- cardiolipin (1-16:1, 2-18:1, 3-18:1, 4-16:1) + 1-acylglycerophosphocholine (18:1) => monolysocardiolipin (2-18:1, 3-18:1, 4-16:1) + phosphatidylcholine (1-18:1, 2-16:1) in the mitochondrial membrane. MLCL (2-18:1, 3-18:1, 4-16:1):PC (1-18:1, 2-16:1) acyltransferase, mitochondrial membrane (reversible) (EC 2.3.1.23), encoded by C5DQZ6_ZYGRC.
- monolysocardiolipin (2-18:1, 3-18:1, 4-16:1) + phosphatidylcholine (1-18:1, 2-16:1) => cardiolipin (1-16:1, 2-18:1, 3-18:1, 4-16:1) + 1-acylglycerophosphocholine (18:1) in the mitochondrial membrane. MLCL (2-18:1, 3-18:1, 4-16:1):PC (1-18:1, 2-16:1) acyltransferase, mitochondrial membrane (EC 2.3.1.23), encoded by C5DQZ6_ZYGRC.
- cardiolipin (1-16:1, 2-18:1, 3-18:1, 4-16:1) + 1-acylglycerophosphocholine (16:0) => monolysocardiolipin (1-16:1, 2-18:1, 4-16:1) + phosphatidylcholine (1-16:0, 2-18:1) in the mitochondrial membrane. MLCL (1-16:1, 2-18:1, 4-16:1):PC (1-16:0, 2-18:1) acyltransferase, mitochondrial membrane (reversible) (EC 2.3.1.23), encoded by C5DQZ6_ZYGRC.
- monolysocardiolipin (1-16:1, 2-18:1, 4-16:1) + phosphatidylcholine (1-16:1, 2-18:1) => cardiolipin (1-16:1, 2-18:1, 3-18:1, 4-16:1) + 1-acylglycerophosphocholine (16:1) in the mitochondrial membrane. MLCL (1-16:1, 2-18:1, 4-16:1):PC (1-16:1, 2-18:1) acyltransferase, mitochondrial membrane (EC 2.3.1.23), encoded by C5DQZ6_ZYGRC.
- cardiolipin (1-16:1, 2-18:1, 3-18:1, 4-16:1) + 1-acylglycerophosphocholine (16:1) => monolysocardiolipin (1-16:1, 2-18:1, 4-16:1) + phosphatidylcholine (1-16:1, 2-18:1) in the mitochondrial membrane. MLCL (1-16:1, 2-18:1, 4-16:1):PC (1-16:1, 2-18:1) acyltransferase, mitochondrial membrane (reversible) (EC 2.3.1.23), encoded by C5DQZ6_ZYGRC.
- monolysocardiolipin (1-16:1, 2-18:1, 4-16:1) + phosphatidylcholine (1-18:0, 2-18:1) => cardiolipin (1-16:1, 2-18:1, 3-18:1, 4-16:1) + 1-acylglycerophosphocholine (18:0) in the mitochondrial membrane. MLCL (1-16:1, 2-18:1, 4-16:1):PC (1-18:0, 2-18:1) acyltransferase, mitochondrial membrane (EC 2.3.1.23), encoded by C5DQZ6_ZYGRC.
- cardiolipin (1-16:1, 2-18:1, 3-18:1, 4-16:1) + 1-acylglycerophosphocholine (18:0) => monolysocardiolipin (1-16:1, 2-18:1, 4-16:1) + phosphatidylcholine (1-18:0, 2-18:1) in the mitochondrial membrane. MLCL (1-16:1, 2-18:1, 4-16:1):PC (1-18:0, 2-18:1) acyltransferase, mitochondrial membrane (reversible) (EC 2.3.1.23), encoded by C5DQZ6_ZYGRC.
- monolysocardiolipin (1-16:1, 2-18:1, 4-16:1) + phosphatidylcholine (1-18:1, 2-18:1) => cardiolipin (1-16:1, 2-18:1, 3-18:1, 4-16:1) + 1-acylglycerophosphocholine (18:1) in the mitochondrial membrane. MLCL (1-16:1, 2-18:1, 4-16:1):PC (1-18:1, 2-18:1) acyltransferase, mitochondrial membrane (EC 2.3.1.23), encoded by C5DQZ6_ZYGRC.
- cardiolipin (1-16:1, 2-18:1, 3-18:1, 4-16:1) + 1-acylglycerophosphocholine (18:1) => monolysocardiolipin (1-16:1, 2-18:1, 4-16:1) + phosphatidylcholine (1-18:1, 2-18:1) in the mitochondrial membrane. MLCL (1-16:1, 2-18:1, 4-16:1):PC (1-18:1, 2-18:1) acyltransferase, mitochondrial membrane (reversible) (EC 2.3.1.23), encoded by C5DQZ6_ZYGRC.
- monolysocardiolipin (2-18:1, 3-16:0, 4-16:1) + phosphatidylcholine (1-18:1, 2-18:1) => 1-acylglycerophosphocholine (18:1) + cardiolipin (1-18:1, 2-18:1, 3-16:0, 4-16:1) in the mitochondrial membrane. MLCL (2-18:1, 3-16:0, 4-16:1):PC (1-18:1, 2-18:1) acyltransferase, mitochondrial membrane (EC 2.3.1.23), encoded by C5DQZ6_ZYGRC.
- cardiolipin (1-18:1, 2-16:1, 3-16:0, 4-16:1) + 1-acylglycerophosphocholine (18:1) => monolysocardiolipin (2-16:1, 3-16:0, 4-16:1) + phosphatidylcholine (1-18:1, 2-18:1) in the mitochondrial membrane. MLCL (2-16:1, 3-16:0, 4-16:1):PC (1-18:1, 2-18:1) acyltransferase, mitochondrial membrane (reversible) (EC 2.3.1.23), encoded by C5DQZ6_ZYGRC.
- monolysocardiolipin (2-18:1, 3-16:1, 4-16:1) + phosphatidylcholine (1-18:1, 2-18:1) => 1-acylglycerophosphocholine (18:1) + cardiolipin (1-18:1, 2-18:1, 3-16:1, 4-16:1) in the mitochondrial membrane. MLCL (2-18:1, 3-16:1, 4-16:1):PC (1-18:1, 2-18:1) acyltransferase, mitochondrial membrane (EC 2.3.1.23), encoded by C5DQZ6_ZYGRC.
- cardiolipin (1-18:1, 2-16:1, 3-16:0, 4-18:1) + 1-acylglycerophosphocholine (18:1) => monolysocardiolipin (2-16:1, 3-16:0, 4-18:1) + phosphatidylcholine (1-18:1, 2-18:1) in the mitochondrial membrane. MLCL (2-16:1, 3-16:0, 4-18:1):PC (1-18:1, 2-18:1) acyltransferase, mitochondrial membrane (reversible) (EC 2.3.1.23), encoded by C5DQZ6_ZYGRC.
- monolysocardiolipin (2-18:1, 3-18:0, 4-16:1) + phosphatidylcholine (1-18:1, 2-18:1) => 1-acylglycerophosphocholine (18:1) + cardiolipin (1-18:1, 2-18:1, 3-18:0, 4-16:1) in the mitochondrial membrane. MLCL (2-18:1, 3-18:0, 4-16:1):PC (1-18:1, 2-18:1) acyltransferase, mitochondrial membrane (EC 2.3.1.23), encoded by C5DQZ6_ZYGRC.
- cardiolipin (1-16:1, 2-18:1, 3-16:0, 4-16:1) + 1-acylglycerophosphocholine (18:1) => monolysocardiolipin (2-18:1, 3-16:0, 4-16:1) + phosphatidylcholine (1-18:1, 2-16:1) in the mitochondrial membrane. MLCL (2-18:1, 3-16:0, 4-16:1):PC (1-18:1, 2-16:1) acyltransferase, mitochondrial membrane (reversible) (EC 2.3.1.23), encoded by C5DQZ6_ZYGRC.
- monolysocardiolipin (2-18:1, 3-16:0, 4-16:1) + phosphatidylcholine (1-16:1, 2-16:1) => cardiolipin (1-16:1, 2-18:1, 3-16:0, 4-16:1) + 1-acylglycerophosphocholine (16:1) in the mitochondrial membrane. MLCL (2-18:1, 3-16:0, 4-16:1):PC (1-16:1, 2-16:1) acyltransferase, mitochondrial membrane (EC 2.3.1.23), encoded by C5DQZ6_ZYGRC.
- cardiolipin (1-16:1, 2-18:1, 3-16:0, 4-16:1) + 1-acylglycerophosphocholine (16:0) => monolysocardiolipin (2-18:1, 3-16:0, 4-16:1) + phosphatidylcholine (1-16:0, 2-16:1) in the mitochondrial membrane. MLCL (2-18:1, 3-16:0, 4-16:1):PC (1-16:0, 2-16:1) acyltransferase, mitochondrial membrane (reversible) (EC 2.3.1.23), encoded by C5DQZ6_ZYGRC.
- monolysocardiolipin (2-18:1, 3-16:0, 4-16:1) + phosphatidylcholine (1-18:0, 2-16:1) => cardiolipin (1-16:1, 2-18:1, 3-16:0, 4-16:1) + 1-acylglycerophosphocholine (18:0) in the mitochondrial membrane. MLCL (2-18:1, 3-16:0, 4-16:1):PC (1-18:0, 2-16:1) acyltransferase, mitochondrial membrane (EC 2.3.1.23), encoded by C5DQZ6_ZYGRC.
- cardiolipin (1-16:1, 2-18:1, 3-16:0, 4-16:1) + 1-acylglycerophosphocholine (16:1) => monolysocardiolipin (2-18:1, 3-16:0, 4-16:1) + phosphatidylcholine (1-16:1, 2-16:1) in the mitochondrial membrane. MLCL (2-18:1, 3-16:0, 4-16:1):PC (1-16:1, 2-16:1) acyltransferase, mitochondrial membrane (reversible) (EC 2.3.1.23), encoded by C5DQZ6_ZYGRC.
- monolysocardiolipin (2-18:1, 3-16:0, 4-16:1) + phosphatidylcholine (1-18:1, 2-16:1) => cardiolipin (1-16:1, 2-18:1, 3-16:0, 4-16:1) + 1-acylglycerophosphocholine (18:1) in the mitochondrial membrane. MLCL (2-18:1, 3-16:0, 4-16:1):PC (1-18:1, 2-16:1) acyltransferase, mitochondrial membrane (EC 2.3.1.23), encoded by C5DQZ6_ZYGRC.
- 1-acylglycerophosphocholine (18:1) + cardiolipin (1-18:1, 2-18:1, 3-16:0, 4-16:1) => monolysocardiolipin (2-18:1, 3-16:0, 4-16:1) + phosphatidylcholine (1-18:1, 2-18:1) in the mitochondrial membrane. MLCL (2-18:1, 3-16:0, 4-16:1):PC (1-18:1, 2-18:1) acyltransferase, mitochondrial membrane (reversible) (EC 2.3.1.23), encoded by C5DQZ6_ZYGRC.
- monolysocardiolipin (2-18:1, 3-16:0, 4-16:1) + phosphatidylcholine (1-16:0, 2-18:1) => 1-acylglycerophosphocholine (16:0) + cardiolipin (1-18:1, 2-18:1, 3-16:0, 4-16:1) in the mitochondrial membrane. MLCL (2-18:1, 3-16:0, 4-16:1):PC (1-16:0, 2-18:1) acyltransferase, mitochondrial membrane (EC 2.3.1.23), encoded by C5DQZ6_ZYGRC.
- 1-acylglycerophosphocholine (16:0) + cardiolipin (1-18:1, 2-18:1, 3-16:0, 4-16:1) => monolysocardiolipin (2-18:1, 3-16:0, 4-16:1) + phosphatidylcholine (1-16:0, 2-18:1) in the mitochondrial membrane. MLCL (2-18:1, 3-16:0, 4-16:1):PC (1-16:0, 2-18:1) acyltransferase, mitochondrial membrane (reversible) (EC 2.3.1.23), encoded by C5DQZ6_ZYGRC.
- monolysocardiolipin (2-18:1, 3-16:0, 4-16:1) + phosphatidylcholine (1-16:1, 2-18:1) => 1-acylglycerophosphocholine (16:1) + cardiolipin (1-18:1, 2-18:1, 3-16:0, 4-16:1) in the mitochondrial membrane. MLCL (2-18:1, 3-16:0, 4-16:1):PC (1-16:1, 2-18:1) acyltransferase, mitochondrial membrane (EC 2.3.1.23), encoded by C5DQZ6_ZYGRC.
- 1-acylglycerophosphocholine (16:1) + cardiolipin (1-18:1, 2-18:1, 3-16:0, 4-16:1) => monolysocardiolipin (2-18:1, 3-16:0, 4-16:1) + phosphatidylcholine (1-16:1, 2-18:1) in the mitochondrial membrane. MLCL (2-18:1, 3-16:0, 4-16:1):PC (1-16:1, 2-18:1) acyltransferase, mitochondrial membrane (reversible) (EC 2.3.1.23), encoded by C5DQZ6_ZYGRC.
- monolysocardiolipin (2-18:1, 3-16:1, 4-16:1) + phosphatidylcholine (1-16:1, 2-18:1) => 1-acylglycerophosphocholine (16:1) + cardiolipin (1-18:1, 2-18:1, 3-16:1, 4-16:1) in the mitochondrial membrane. MLCL (2-18:1, 3-16:1, 4-16:1):PC (1-16:1, 2-18:1) acyltransferase, mitochondrial membrane (EC 2.3.1.23), encoded by C5DQZ6_ZYGRC.
- 1-acylglycerophosphocholine (16:1) + cardiolipin (1-18:1, 2-18:1, 3-16:1, 4-16:1) => monolysocardiolipin (2-18:1, 3-16:1, 4-16:1) + phosphatidylcholine (1-16:1, 2-18:1) in the mitochondrial membrane. MLCL (2-18:1, 3-16:1, 4-16:1):PC (1-16:1, 2-18:1) acyltransferase, mitochondrial membrane (reversible) (EC 2.3.1.23), encoded by C5DQZ6_ZYGRC.
- monolysocardiolipin (2-18:1, 3-16:1, 4-16:1) + phosphatidylcholine (1-16:0, 2-18:1) => 1-acylglycerophosphocholine (16:0) + cardiolipin (1-18:1, 2-18:1, 3-16:1, 4-16:1) in the mitochondrial membrane. MLCL (2-18:1, 3-16:1, 4-16:1):PC (1-16:0, 2-18:1) acyltransferase, mitochondrial membrane (EC 2.3.1.23), encoded by C5DQZ6_ZYGRC.
- 1-acylglycerophosphocholine (16:0) + cardiolipin (1-18:1, 2-18:1, 3-16:1, 4-16:1) => monolysocardiolipin (2-18:1, 3-16:1, 4-16:1) + phosphatidylcholine (1-16:0, 2-18:1) in the mitochondrial membrane. MLCL (2-18:1, 3-16:1, 4-16:1):PC (1-16:0, 2-18:1) acyltransferase, mitochondrial membrane (reversible) (EC 2.3.1.23), encoded by C5DQZ6_ZYGRC.
- monolysocardiolipin (2-18:1, 3-16:1, 4-16:1) + phosphatidylcholine (1-18:0, 2-18:1) => 1-acylglycerophosphocholine (18:0) + cardiolipin (1-18:1, 2-18:1, 3-16:1, 4-16:1) in the mitochondrial membrane. MLCL (2-18:1, 3-16:1, 4-16:1):PC (1-18:0, 2-18:1) acyltransferase, mitochondrial membrane (EC 2.3.1.23), encoded by C5DQZ6_ZYGRC.
- 1-acylglycerophosphocholine (18:0) + cardiolipin (1-18:1, 2-18:1, 3-16:0, 4-16:1) => monolysocardiolipin (2-18:1, 3-16:0, 4-16:1) + phosphatidylcholine (1-18:0, 2-18:1) in the mitochondrial membrane. MLCL (2-18:1, 3-16:0, 4-16:1):PC (1-18:0, 2-18:1) acyltransferase, mitochondrial membrane (reversible) (EC 2.3.1.23), encoded by C5DQZ6_ZYGRC.
- monolysocardiolipin (2-18:1, 3-18:0, 4-16:1) + phosphatidylcholine (1-18:0, 2-18:1) => 1-acylglycerophosphocholine (18:0) + cardiolipin (1-18:1, 2-18:1, 3-18:0, 4-16:1) in the mitochondrial membrane. MLCL (2-18:1, 3-18:0, 4-16:1):PC (1-18:0, 2-18:1) acyltransferase, mitochondrial membrane (EC 2.3.1.23), encoded by C5DQZ6_ZYGRC.
- 1-acylglycerophosphocholine (18:0) + cardiolipin (1-18:1, 2-18:1, 3-16:1, 4-16:1) => monolysocardiolipin (2-18:1, 3-16:1, 4-16:1) + phosphatidylcholine (1-18:0, 2-18:1) in the mitochondrial membrane. MLCL (2-18:1, 3-16:1, 4-16:1):PC (1-18:0, 2-18:1) acyltransferase, mitochondrial membrane (reversible) (EC 2.3.1.23), encoded by C5DQZ6_ZYGRC.
- monolysocardiolipin (2-18:1, 3-18:1, 4-16:1) + phosphatidylcholine (1-18:0, 2-18:1) => 1-acylglycerophosphocholine (18:0) + cardiolipin (1-18:1, 2-18:1, 3-18:1, 4-16:1) in the mitochondrial membrane. MLCL (2-18:1, 3-18:1, 4-16:1):PC (1-18:0, 2-18:1) acyltransferase, mitochondrial membrane (EC 2.3.1.23), encoded by C5DQZ6_ZYGRC.
- cardiolipin (1-16:1, 2-18:1, 3-18:0, 4-16:1) + 1-acylglycerophosphocholine (18:0) => monolysocardiolipin (2-18:1, 3-18:0, 4-16:1) + phosphatidylcholine (1-18:0, 2-16:1) in the mitochondrial membrane. MLCL (2-18:1, 3-18:0, 4-16:1):PC (1-18:0, 2-16:1) acyltransferase, mitochondrial membrane (reversible) (EC 2.3.1.23), encoded by C5DQZ6_ZYGRC.
- monolysocardiolipin (2-18:1, 3-18:0, 4-16:1) + phosphatidylcholine (1-16:0, 2-16:1) => cardiolipin (1-16:1, 2-18:1, 3-18:0, 4-16:1) + 1-acylglycerophosphocholine (16:0) in the mitochondrial membrane. MLCL (2-18:1, 3-18:0, 4-16:1):PC (1-16:0, 2-16:1) acyltransferase, mitochondrial membrane (EC 2.3.1.23), encoded by C5DQZ6_ZYGRC.
- H2O + cardiolipin (1-16:1, 2-18:1, 3-18:0, 4-16:1) => H+ + stearate + monolysocardiolipin (1-16:1, 2-18:1, 4-16:1) in the mitochondrial membrane. CL (1-16:1, 2-18:1, 3-18:0, 4-16:1) phospholipase (3-position), mitochondrial membrane (EC 3.5.1.-), encoded by C5DT80_ZYGRC.
- cardiolipin (1-16:1, 2-18:1, 3-18:0, 4-16:1) + 1-acylglycerophosphocholine (16:0) => monolysocardiolipin (2-18:1, 3-18:0, 4-16:1) + phosphatidylcholine (1-16:0, 2-16:1) in the mitochondrial membrane. MLCL (2-18:1, 3-18:0, 4-16:1):PC (1-16:0, 2-16:1) acyltransferase, mitochondrial membrane (reversible) (EC 2.3.1.23), encoded by C5DQZ6_ZYGRC.
- monolysocardiolipin (2-18:1, 3-18:0, 4-16:1) + phosphatidylcholine (1-16:1, 2-16:1) => cardiolipin (1-16:1, 2-18:1, 3-18:0, 4-16:1) + 1-acylglycerophosphocholine (16:1) in the mitochondrial membrane. MLCL (2-18:1, 3-18:0, 4-16:1):PC (1-16:1, 2-16:1) acyltransferase, mitochondrial membrane (EC 2.3.1.23), encoded by C5DQZ6_ZYGRC.
- cardiolipin (1-16:1, 2-18:1, 3-18:0, 4-16:1) + 1-acylglycerophosphocholine (16:1) => monolysocardiolipin (2-18:1, 3-18:0, 4-16:1) + phosphatidylcholine (1-16:1, 2-16:1) in the mitochondrial membrane. MLCL (2-18:1, 3-18:0, 4-16:1):PC (1-16:1, 2-16:1) acyltransferase, mitochondrial membrane (reversible) (EC 2.3.1.23), encoded by C5DQZ6_ZYGRC.
- monolysocardiolipin (2-18:1, 3-18:0, 4-16:1) + phosphatidylcholine (1-18:0, 2-16:1) => cardiolipin (1-16:1, 2-18:1, 3-18:0, 4-16:1) + 1-acylglycerophosphocholine (18:0) in the mitochondrial membrane. MLCL (2-18:1, 3-18:0, 4-16:1):PC (1-18:0, 2-16:1) acyltransferase, mitochondrial membrane (EC 2.3.1.23), encoded by C5DQZ6_ZYGRC.
- cardiolipin (1-16:1, 2-18:1, 3-18:0, 4-16:1) + 1-acylglycerophosphocholine (18:1) => monolysocardiolipin (2-18:1, 3-18:0, 4-16:1) + phosphatidylcholine (1-18:1, 2-16:1) in the mitochondrial membrane. MLCL (2-18:1, 3-18:0, 4-16:1):PC (1-18:1, 2-16:1) acyltransferase, mitochondrial membrane (reversible) (EC 2.3.1.23), encoded by C5DQZ6_ZYGRC.
- monolysocardiolipin (2-18:1, 3-18:0, 4-16:1) + phosphatidylcholine (1-18:1, 2-16:1) => cardiolipin (1-16:1, 2-18:1, 3-18:0, 4-16:1) + 1-acylglycerophosphocholine (18:1) in the mitochondrial membrane. MLCL (2-18:1, 3-18:0, 4-16:1):PC (1-18:1, 2-16:1) acyltransferase, mitochondrial membrane (EC 2.3.1.23), encoded by C5DQZ6_ZYGRC.
- 1-acylglycerophosphocholine (18:1) + cardiolipin (1-18:1, 2-18:1, 3-16:1, 4-16:1) => monolysocardiolipin (2-18:1, 3-16:1, 4-16:1) + phosphatidylcholine (1-18:1, 2-18:1) in the mitochondrial membrane. MLCL (2-18:1, 3-16:1, 4-16:1):PC (1-18:1, 2-18:1) acyltransferase, mitochondrial membrane (reversible) (EC 2.3.1.23), encoded by C5DQZ6_ZYGRC.
- monolysocardiolipin (2-18:1, 3-18:1, 4-16:1) + phosphatidylcholine (1-18:1, 2-18:1) => 1-acylglycerophosphocholine (18:1) + cardiolipin (1-18:1, 2-18:1, 3-18:1, 4-16:1) in the mitochondrial membrane. MLCL (2-18:1, 3-18:1, 4-16:1):PC (1-18:1, 2-18:1) acyltransferase, mitochondrial membrane (EC 2.3.1.23), encoded by C5DQZ6_ZYGRC.
- 1-acylglycerophosphocholine (18:1) + cardiolipin (1-18:1, 2-18:1, 3-18:0, 4-16:1) => monolysocardiolipin (2-18:1, 3-18:0, 4-16:1) + phosphatidylcholine (1-18:1, 2-18:1) in the mitochondrial membrane. MLCL (2-18:1, 3-18:0, 4-16:1):PC (1-18:1, 2-18:1) acyltransferase, mitochondrial membrane (reversible) (EC 2.3.1.23), encoded by C5DQZ6_ZYGRC.
- monolysocardiolipin (2-18:1, 3-18:0, 4-16:1) + phosphatidylcholine (1-16:0, 2-18:1) => 1-acylglycerophosphocholine (16:0) + cardiolipin (1-18:1, 2-18:1, 3-18:0, 4-16:1) in the mitochondrial membrane. MLCL (2-18:1, 3-18:0, 4-16:1):PC (1-16:0, 2-18:1) acyltransferase, mitochondrial membrane (EC 2.3.1.23), encoded by C5DQZ6_ZYGRC.
- 1-acylglycerophosphocholine (16:0) + cardiolipin (1-18:1, 2-18:1, 3-18:0, 4-16:1) => monolysocardiolipin (2-18:1, 3-18:0, 4-16:1) + phosphatidylcholine (1-16:0, 2-18:1) in the mitochondrial membrane. MLCL (2-18:1, 3-18:0, 4-16:1):PC (1-16:0, 2-18:1) acyltransferase, mitochondrial membrane (reversible) (EC 2.3.1.23), encoded by C5DQZ6_ZYGRC.
- monolysocardiolipin (2-18:1, 3-18:0, 4-16:1) + phosphatidylcholine (1-16:1, 2-18:1) => 1-acylglycerophosphocholine (16:1) + cardiolipin (1-18:1, 2-18:1, 3-18:0, 4-16:1) in the mitochondrial membrane. MLCL (2-18:1, 3-18:0, 4-16:1):PC (1-16:1, 2-18:1) acyltransferase, mitochondrial membrane (EC 2.3.1.23), encoded by C5DQZ6_ZYGRC.
- 1-acylglycerophosphocholine (16:1) + cardiolipin (1-18:1, 2-18:1, 3-18:0, 4-16:1) => monolysocardiolipin (2-18:1, 3-18:0, 4-16:1) + phosphatidylcholine (1-16:1, 2-18:1) in the mitochondrial membrane. MLCL (2-18:1, 3-18:0, 4-16:1):PC (1-16:1, 2-18:1) acyltransferase, mitochondrial membrane (reversible) (EC 2.3.1.23), encoded by C5DQZ6_ZYGRC.
- monolysocardiolipin (2-18:1, 3-18:1, 4-16:1) + phosphatidylcholine (1-16:1, 2-18:1) => 1-acylglycerophosphocholine (16:1) + cardiolipin (1-18:1, 2-18:1, 3-18:1, 4-16:1) in the mitochondrial membrane. MLCL (2-18:1, 3-18:1, 4-16:1):PC (1-16:1, 2-18:1) acyltransferase, mitochondrial membrane (EC 2.3.1.23), encoded by C5DQZ6_ZYGRC.
- 1-acylglycerophosphocholine (16:1) + cardiolipin (1-18:1, 2-18:1, 3-18:1, 4-16:1) => monolysocardiolipin (2-18:1, 3-18:1, 4-16:1) + phosphatidylcholine (1-16:1, 2-18:1) in the mitochondrial membrane. MLCL (2-18:1, 3-18:1, 4-16:1):PC (1-16:1, 2-18:1) acyltransferase, mitochondrial membrane (reversible) (EC 2.3.1.23), encoded by C5DQZ6_ZYGRC.
- monolysocardiolipin (2-18:1, 3-18:1, 4-16:1) + phosphatidylcholine (1-16:0, 2-18:1) => 1-acylglycerophosphocholine (16:0) + cardiolipin (1-18:1, 2-18:1, 3-18:1, 4-16:1) in the mitochondrial membrane. MLCL (2-18:1, 3-18:1, 4-16:1):PC (1-16:0, 2-18:1) acyltransferase, mitochondrial membrane (EC 2.3.1.23), encoded by C5DQZ6_ZYGRC.
- 1-acylglycerophosphocholine (16:0) + cardiolipin (1-18:1, 2-18:1, 3-18:1, 4-16:1) => monolysocardiolipin (2-18:1, 3-18:1, 4-16:1) + phosphatidylcholine (1-16:0, 2-18:1) in the mitochondrial membrane. MLCL (2-18:1, 3-18:1, 4-16:1):PC (1-16:0, 2-18:1) acyltransferase, mitochondrial membrane (reversible) (EC 2.3.1.23), encoded by C5DQZ6_ZYGRC.
- monolysocardiolipin (2-18:1, 3-16:0, 4-18:1) + phosphatidylcholine (1-16:0, 2-18:1) => 1-acylglycerophosphocholine (16:0) + cardiolipin (1-18:1, 2-18:1, 3-16:0, 4-18:1) in the mitochondrial membrane. MLCL (2-18:1, 3-16:0, 4-18:1):PC (1-16:0, 2-18:1) acyltransferase, mitochondrial membrane (EC 2.3.1.23), encoded by C5DQZ6_ZYGRC.
- cardiolipin (1-16:1, 2-18:1, 3-16:0, 4-18:1) + 1-acylglycerophosphocholine (16:0) => monolysocardiolipin (2-18:1, 3-16:0, 4-18:1) + phosphatidylcholine (1-16:0, 2-16:1) in the mitochondrial membrane. MLCL (2-18:1, 3-16:0, 4-18:1):PC (1-16:0, 2-16:1) acyltransferase, mitochondrial membrane (reversible) (EC 2.3.1.23), encoded by C5DQZ6_ZYGRC.
- monolysocardiolipin (2-18:1, 3-16:0, 4-18:1) + phosphatidylcholine (1-16:0, 2-16:1) => cardiolipin (1-16:1, 2-18:1, 3-16:0, 4-18:1) + 1-acylglycerophosphocholine (16:0) in the mitochondrial membrane. MLCL (2-18:1, 3-16:0, 4-18:1):PC (1-16:0, 2-16:1) acyltransferase, mitochondrial membrane (EC 2.3.1.23), encoded by C5DQZ6_ZYGRC.
- H2O + cardiolipin (1-16:1, 2-18:1, 3-16:0, 4-18:1) => H+ + palmitate + monolysocardiolipin (1-16:1, 2-18:1, 4-18:1) in the mitochondrial membrane. CL (1-16:1, 2-18:1, 3-16:0, 4-18:1) phospholipase (3-position), mitochondrial membrane (EC 3.5.1.-), encoded by C5DT80_ZYGRC.
- monolysocardiolipin (1-16:1, 2-18:1, 4-18:1) + phosphatidylcholine (1-16:0, 2-16:1) => cardiolipin (1-16:1, 2-18:1, 3-16:1, 4-18:1) + 1-acylglycerophosphocholine (16:0) in the mitochondrial membrane. MLCL (1-16:1, 2-18:1, 4-18:1):PC (1-16:0, 2-16:1) acyltransferase, mitochondrial membrane (EC 2.3.1.23), encoded by C5DQZ6_ZYGRC.
- cardiolipin (1-16:1, 2-18:1, 3-16:1, 4-18:1) + 1-acylglycerophosphocholine (16:0) => monolysocardiolipin (2-18:1, 3-16:1, 4-18:1) + phosphatidylcholine (1-16:0, 2-16:1) in the mitochondrial membrane. MLCL (2-18:1, 3-16:1, 4-18:1):PC (1-16:0, 2-16:1) acyltransferase, mitochondrial membrane (reversible) (EC 2.3.1.23), encoded by C5DQZ6_ZYGRC.
- monolysocardiolipin (2-18:1, 3-16:1, 4-18:1) + phosphatidylcholine (1-16:0, 2-16:1) => cardiolipin (1-16:1, 2-18:1, 3-16:1, 4-18:1) + 1-acylglycerophosphocholine (16:0) in the mitochondrial membrane. MLCL (2-18:1, 3-16:1, 4-18:1):PC (1-16:0, 2-16:1) acyltransferase, mitochondrial membrane (EC 2.3.1.23), encoded by C5DQZ6_ZYGRC.
- cardiolipin (1-16:1, 2-18:1, 3-16:1, 4-18:1) + 1-acylglycerophosphocholine (16:1) => monolysocardiolipin (2-18:1, 3-16:1, 4-18:1) + phosphatidylcholine (1-16:1, 2-16:1) in the mitochondrial membrane. MLCL (2-18:1, 3-16:1, 4-18:1):PC (1-16:1, 2-16:1) acyltransferase, mitochondrial membrane (reversible) (EC 2.3.1.23), encoded by C5DQZ6_ZYGRC.
- monolysocardiolipin (2-18:1, 3-16:1, 4-18:1) + phosphatidylcholine (1-16:1, 2-16:1) => cardiolipin (1-16:1, 2-18:1, 3-16:1, 4-18:1) + 1-acylglycerophosphocholine (16:1) in the mitochondrial membrane. MLCL (2-18:1, 3-16:1, 4-18:1):PC (1-16:1, 2-16:1) acyltransferase, mitochondrial membrane (EC 2.3.1.23), encoded by C5DQZ6_ZYGRC.
- cardiolipin (1-16:1, 2-18:1, 3-16:1, 4-18:1) + 1-acylglycerophosphocholine (18:0) => monolysocardiolipin (2-18:1, 3-16:1, 4-18:1) + phosphatidylcholine (1-18:0, 2-16:1) in the mitochondrial membrane. MLCL (2-18:1, 3-16:1, 4-18:1):PC (1-18:0, 2-16:1) acyltransferase, mitochondrial membrane (reversible) (EC 2.3.1.23), encoded by C5DQZ6_ZYGRC.
- monolysocardiolipin (2-18:1, 3-16:1, 4-18:1) + phosphatidylcholine (1-18:0, 2-16:1) => cardiolipin (1-16:1, 2-18:1, 3-16:1, 4-18:1) + 1-acylglycerophosphocholine (18:0) in the mitochondrial membrane. MLCL (2-18:1, 3-16:1, 4-18:1):PC (1-18:0, 2-16:1) acyltransferase, mitochondrial membrane (EC 2.3.1.23), encoded by C5DQZ6_ZYGRC.
- cardiolipin (1-16:1, 2-18:1, 3-16:1, 4-18:1) + 1-acylglycerophosphocholine (18:1) => monolysocardiolipin (2-18:1, 3-16:1, 4-18:1) + phosphatidylcholine (1-18:1, 2-16:1) in the mitochondrial membrane. MLCL (2-18:1, 3-16:1, 4-18:1):PC (1-18:1, 2-16:1) acyltransferase, mitochondrial membrane (reversible) (EC 2.3.1.23), encoded by C5DQZ6_ZYGRC.
- monolysocardiolipin (2-18:1, 3-16:1, 4-18:1) + phosphatidylcholine (1-18:1, 2-16:1) => cardiolipin (1-16:1, 2-18:1, 3-16:1, 4-18:1) + 1-acylglycerophosphocholine (18:1) in the mitochondrial membrane. MLCL (2-18:1, 3-16:1, 4-18:1):PC (1-18:1, 2-16:1) acyltransferase, mitochondrial membrane (EC 2.3.1.23), encoded by C5DQZ6_ZYGRC.
- cardiolipin (1-16:1, 2-18:1, 3-16:1, 4-18:1) + 1-acylglycerophosphocholine (16:0) => monolysocardiolipin (1-16:1, 2-18:1, 4-18:1) + phosphatidylcholine (1-16:0, 2-16:1) in the mitochondrial membrane. MLCL (1-16:1, 2-18:1, 4-18:1):PC (1-16:0, 2-16:1) acyltransferase, mitochondrial membrane (reversible) (EC 2.3.1.23), encoded by C5DQZ6_ZYGRC.
- monolysocardiolipin (1-16:1, 2-18:1, 4-18:1) + phosphatidylcholine (1-16:1, 2-16:1) => cardiolipin (1-16:1, 2-18:1, 3-16:1, 4-18:1) + 1-acylglycerophosphocholine (16:1) in the mitochondrial membrane. MLCL (1-16:1, 2-18:1, 4-18:1):PC (1-16:1, 2-16:1) acyltransferase, mitochondrial membrane (EC 2.3.1.23), encoded by C5DQZ6_ZYGRC.
- cardiolipin (1-16:1, 2-18:1, 3-16:1, 4-18:1) + 1-acylglycerophosphocholine (16:1) => monolysocardiolipin (1-16:1, 2-18:1, 4-18:1) + phosphatidylcholine (1-16:1, 2-16:1) in the mitochondrial membrane. MLCL (1-16:1, 2-18:1, 4-18:1):PC (1-16:1, 2-16:1) acyltransferase, mitochondrial membrane (reversible) (EC 2.3.1.23), encoded by C5DQZ6_ZYGRC.
- monolysocardiolipin (1-16:1, 2-18:1, 4-18:1) + phosphatidylcholine (1-18:0, 2-16:1) => cardiolipin (1-16:1, 2-18:1, 3-16:1, 4-18:1) + 1-acylglycerophosphocholine (18:0) in the mitochondrial membrane. MLCL (1-16:1, 2-18:1, 4-18:1):PC (1-18:0, 2-16:1) acyltransferase, mitochondrial membrane (EC 2.3.1.23), encoded by C5DQZ6_ZYGRC.
- cardiolipin (1-16:1, 2-18:1, 3-16:1, 4-18:1) + 1-acylglycerophosphocholine (18:0) => monolysocardiolipin (1-16:1, 2-18:1, 4-18:1) + phosphatidylcholine (1-18:0, 2-16:1) in the mitochondrial membrane. MLCL (1-16:1, 2-18:1, 4-18:1):PC (1-18:0, 2-16:1) acyltransferase, mitochondrial membrane (reversible) (EC 2.3.1.23), encoded by C5DQZ6_ZYGRC.
- monolysocardiolipin (1-16:1, 2-18:1, 4-18:1) + phosphatidylcholine (1-18:1, 2-16:1) => cardiolipin (1-16:1, 2-18:1, 3-16:1, 4-18:1) + 1-acylglycerophosphocholine (18:1) in the mitochondrial membrane. MLCL (1-16:1, 2-18:1, 4-18:1):PC (1-18:1, 2-16:1) acyltransferase, mitochondrial membrane (EC 2.3.1.23), encoded by C5DQZ6_ZYGRC.
- cardiolipin (1-16:1, 2-18:1, 3-16:1, 4-18:1) + 1-acylglycerophosphocholine (18:1) => monolysocardiolipin (1-16:1, 2-18:1, 4-18:1) + phosphatidylcholine (1-18:1, 2-16:1) in the mitochondrial membrane. MLCL (1-16:1, 2-18:1, 4-18:1):PC (1-18:1, 2-16:1) acyltransferase, mitochondrial membrane (reversible) (EC 2.3.1.23), encoded by C5DQZ6_ZYGRC.
- monolysocardiolipin (1-16:1, 2-18:1, 4-18:1) + phosphatidylcholine (1-16:0, 2-18:1) => 1-acylglycerophosphocholine (16:0) + cardiolipin (1-16:1, 2-18:1, 3-18:1, 4-18:1) in the mitochondrial membrane. MLCL (1-16:1, 2-18:1, 4-18:1):PC (1-16:0, 2-18:1) acyltransferase, mitochondrial membrane (EC 2.3.1.23), encoded by C5DQZ6_ZYGRC.
- 1-acylglycerophosphocholine (16:0) + cardiolipin (1-18:1, 2-18:1, 3-16:0, 4-18:1) => monolysocardiolipin (2-18:1, 3-16:0, 4-18:1) + phosphatidylcholine (1-16:0, 2-18:1) in the mitochondrial membrane. MLCL (2-18:1, 3-16:0, 4-18:1):PC (1-16:0, 2-18:1) acyltransferase, mitochondrial membrane (reversible) (EC 2.3.1.23), encoded by C5DQZ6_ZYGRC.
- monolysocardiolipin (2-18:1, 3-16:0, 4-18:1) + phosphatidylcholine (1-16:1, 2-16:1) => cardiolipin (1-16:1, 2-18:1, 3-16:0, 4-18:1) + 1-acylglycerophosphocholine (16:1) in the mitochondrial membrane. MLCL (2-18:1, 3-16:0, 4-18:1):PC (1-16:1, 2-16:1) acyltransferase, mitochondrial membrane (EC 2.3.1.23), encoded by C5DQZ6_ZYGRC.
- cardiolipin (1-16:1, 2-18:1, 3-16:0, 4-18:1) + 1-acylglycerophosphocholine (16:1) => monolysocardiolipin (2-18:1, 3-16:0, 4-18:1) + phosphatidylcholine (1-16:1, 2-16:1) in the mitochondrial membrane. MLCL (2-18:1, 3-16:0, 4-18:1):PC (1-16:1, 2-16:1) acyltransferase, mitochondrial membrane (reversible) (EC 2.3.1.23), encoded by C5DQZ6_ZYGRC.
- monolysocardiolipin (2-18:1, 3-16:0, 4-18:1) + phosphatidylcholine (1-18:0, 2-16:1) => cardiolipin (1-16:1, 2-18:1, 3-16:0, 4-18:1) + 1-acylglycerophosphocholine (18:0) in the mitochondrial membrane. MLCL (2-18:1, 3-16:0, 4-18:1):PC (1-18:0, 2-16:1) acyltransferase, mitochondrial membrane (EC 2.3.1.23), encoded by C5DQZ6_ZYGRC.
- cardiolipin (1-16:1, 2-18:1, 3-16:0, 4-18:1) + 1-acylglycerophosphocholine (18:0) => monolysocardiolipin (2-18:1, 3-16:0, 4-18:1) + phosphatidylcholine (1-18:0, 2-16:1) in the mitochondrial membrane. MLCL (2-18:1, 3-16:0, 4-18:1):PC (1-18:0, 2-16:1) acyltransferase, mitochondrial membrane (reversible) (EC 2.3.1.23), encoded by C5DQZ6_ZYGRC.
- monolysocardiolipin (2-18:1, 3-16:0, 4-18:1) + phosphatidylcholine (1-18:1, 2-16:1) => cardiolipin (1-16:1, 2-18:1, 3-16:0, 4-18:1) + 1-acylglycerophosphocholine (18:1) in the mitochondrial membrane. MLCL (2-18:1, 3-16:0, 4-18:1):PC (1-18:1, 2-16:1) acyltransferase, mitochondrial membrane (EC 2.3.1.23), encoded by C5DQZ6_ZYGRC.
- cardiolipin (1-16:1, 2-18:1, 3-16:0, 4-18:1) + 1-acylglycerophosphocholine (18:1) => monolysocardiolipin (2-18:1, 3-16:0, 4-18:1) + phosphatidylcholine (1-18:1, 2-16:1) in the mitochondrial membrane. MLCL (2-18:1, 3-16:0, 4-18:1):PC (1-18:1, 2-16:1) acyltransferase, mitochondrial membrane (reversible) (EC 2.3.1.23), encoded by C5DQZ6_ZYGRC.
- monolysocardiolipin (2-18:1, 3-16:0, 4-18:1) + phosphatidylcholine (1-16:1, 2-18:1) => 1-acylglycerophosphocholine (16:1) + cardiolipin (1-18:1, 2-18:1, 3-16:0, 4-18:1) in the mitochondrial membrane. MLCL (2-18:1, 3-16:0, 4-18:1):PC (1-16:1, 2-18:1) acyltransferase, mitochondrial membrane (EC 2.3.1.23), encoded by C5DQZ6_ZYGRC.
- 1-acylglycerophosphocholine (16:1) + cardiolipin (1-18:1, 2-18:1, 3-16:0, 4-18:1) => monolysocardiolipin (2-18:1, 3-16:0, 4-18:1) + phosphatidylcholine (1-16:1, 2-18:1) in the mitochondrial membrane. MLCL (2-18:1, 3-16:0, 4-18:1):PC (1-16:1, 2-18:1) acyltransferase, mitochondrial membrane (reversible) (EC 2.3.1.23), encoded by C5DQZ6_ZYGRC.
- monolysocardiolipin (2-18:1, 3-16:0, 4-18:1) + phosphatidylcholine (1-18:0, 2-18:1) => 1-acylglycerophosphocholine (18:0) + cardiolipin (1-18:1, 2-18:1, 3-16:0, 4-18:1) in the mitochondrial membrane. MLCL (2-18:1, 3-16:0, 4-18:1):PC (1-18:0, 2-18:1) acyltransferase, mitochondrial membrane (EC 2.3.1.23), encoded by C5DQZ6_ZYGRC.
- 1-acylglycerophosphocholine (18:0) + cardiolipin (1-18:1, 2-18:1, 3-18:0, 4-16:1) => monolysocardiolipin (2-18:1, 3-18:0, 4-16:1) + phosphatidylcholine (1-18:0, 2-18:1) in the mitochondrial membrane. MLCL (2-18:1, 3-18:0, 4-16:1):PC (1-18:0, 2-18:1) acyltransferase, mitochondrial membrane (reversible) (EC 2.3.1.23), encoded by C5DQZ6_ZYGRC.
- monolysocardiolipin (2-18:1, 3-16:1, 4-18:1) + phosphatidylcholine (1-18:0, 2-18:1) => 1-acylglycerophosphocholine (18:0) + cardiolipin (1-18:1, 2-18:1, 3-16:1, 4-18:1) in the mitochondrial membrane. MLCL (2-18:1, 3-16:1, 4-18:1):PC (1-18:0, 2-18:1) acyltransferase, mitochondrial membrane (EC 2.3.1.23), encoded by C5DQZ6_ZYGRC.
- 1-acylglycerophosphocholine (18:0) + cardiolipin (1-18:1, 2-18:1, 3-18:1, 4-16:1) => monolysocardiolipin (2-18:1, 3-18:1, 4-16:1) + phosphatidylcholine (1-18:0, 2-18:1) in the mitochondrial membrane. MLCL (2-18:1, 3-18:1, 4-16:1):PC (1-18:0, 2-18:1) acyltransferase, mitochondrial membrane (reversible) (EC 2.3.1.23), encoded by C5DQZ6_ZYGRC.
- monolysocardiolipin (1-16:0, 2-16:1, 4-16:1) + phosphatidylcholine (1-18:0, 2-18:1) => cardiolipin (1-16:0, 2-16:1, 3-18:1, 4-16:1) + 1-acylglycerophosphocholine (18:0) in the mitochondrial membrane. MLCL (1-16:0, 2-16:1, 4-16:1):PC (1-18:0, 2-18:1) acyltransferase, mitochondrial membrane (EC 2.3.1.23), encoded by C5DQZ6_ZYGRC.
- H2O + cardiolipin (1-16:0, 2-16:1, 3-18:1, 4-16:1) => H+ + palmitate + monolysocardiolipin (2-16:1, 3-18:1, 4-16:1) in the mitochondrial membrane. CL (1-16:0, 2-16:1, 3-18:1, 4-16:1) phospholipase (1-position), mitochondrial membrane (EC 3.5.1.-), encoded by C5DT80_ZYGRC.
- cardiolipin (1-16:0, 2-16:1, 3-18:1, 4-16:1) + 1-acylglycerophosphocholine (16:0) => monolysocardiolipin (1-16:0, 2-16:1, 4-16:1) + phosphatidylcholine (1-16:0, 2-18:1) in the mitochondrial membrane. MLCL (1-16:0, 2-16:1, 4-16:1):PC (1-16:0, 2-18:1) acyltransferase, mitochondrial membrane (reversible) (EC 2.3.1.23), encoded by C5DQZ6_ZYGRC.
- monolysocardiolipin (1-16:0, 2-16:1, 4-16:1) + phosphatidylcholine (1-16:0, 2-16:1) => cardiolipin (1-16:0, 2-16:1, 3-16:1, 4-16:1) + 1-acylglycerophosphocholine (16:0) in the mitochondrial membrane. MLCL (1-16:0, 2-16:1, 4-16:1):PC (1-16:0, 2-16:1) acyltransferase, mitochondrial membrane (EC 2.3.1.23), encoded by C5DQZ6_ZYGRC.
- H2O + cardiolipin (1-16:0, 2-16:1, 3-16:1, 4-16:1) => H+ + palmitate + monolysocardiolipin (2-16:1, 3-16:1, 4-16:1) in the mitochondrial membrane. CL (1-16:0, 2-16:1, 3-16:1, 4-16:1) phospholipase (1-position), mitochondrial membrane (EC 3.5.1.-), encoded by C5DT80_ZYGRC.
- cardiolipin (1-16:0, 2-16:1, 3-16:1, 4-16:1) + 1-acylglycerophosphocholine (16:0) => monolysocardiolipin (1-16:0, 2-16:1, 4-16:1) + phosphatidylcholine (1-16:0, 2-16:1) in the mitochondrial membrane. MLCL (1-16:0, 2-16:1, 4-16:1):PC (1-16:0, 2-16:1) acyltransferase, mitochondrial membrane (reversible) (EC 2.3.1.23), encoded by C5DQZ6_ZYGRC.
- monolysocardiolipin (1-16:0, 2-16:1, 4-16:1) + phosphatidylcholine (1-16:1, 2-16:1) => cardiolipin (1-16:0, 2-16:1, 3-16:1, 4-16:1) + 1-acylglycerophosphocholine (16:1) in the mitochondrial membrane. MLCL (1-16:0, 2-16:1, 4-16:1):PC (1-16:1, 2-16:1) acyltransferase, mitochondrial membrane (EC 2.3.1.23), encoded by C5DQZ6_ZYGRC.
- cardiolipin (1-16:0, 2-16:1, 3-16:1, 4-16:1) + 1-acylglycerophosphocholine (16:1) => monolysocardiolipin (1-16:0, 2-16:1, 4-16:1) + phosphatidylcholine (1-16:1, 2-16:1) in the mitochondrial membrane. MLCL (1-16:0, 2-16:1, 4-16:1):PC (1-16:1, 2-16:1) acyltransferase, mitochondrial membrane (reversible) (EC 2.3.1.23), encoded by C5DQZ6_ZYGRC.